# DNA damage response > DNA damage sensing and signalling > DNA damage checkpoint activation > 9-1-1 DNA damage sensor complex > component HUS1

Organism: Aegilops tauschii
Source: MapMan bin assignment (PLAZA 5.0)

Genes assigned to this bin (1):
- AET2Gv20836800

Identifier: 14.1.3.2.3
Parent bin: DNA damage response > DNA damage sensing and signalling > DNA damage checkpoint activation > 9-1-1 DNA damage sensor complex
